Organism: Rattus norvegicus (translated from human by orthology)

Regulation collected from pathway and interaction resources:
- Phosphorylation at Ser297 by Pak1 [SIGNOR; PMID 15710605]
- Phosphorylation at Tyr299 by Src [SIGNOR; PMID 9020159]
- Phosphorylation at Tyr300 by Src [SIGNOR; PMID 9020159]
- Binding partners, no direction known: A0A8I5ZPN3 [HuRI, IntAct; PMID 32296183]

Target: Araf
Identifier: P14056
Protein name: Serine/threonine-protein kinase A-Raf